L-threonine biosynthesis in Terrilactibacillus tamarindi

Class: Amino-acid biosynthesis. Proteins placed by automatic annotation (unreviewed entries).

Sub-pathway: L-threonine from L-aspartate
Step 1 of 5: aspartate kinase (EC 2.7.2.4). Genes: GMB86_06700 (A0A6N8CNY6), GMB86_05160 (A0A6N8CP37), dapG (GMB86_12680, A0A6N8CS36)
  L-aspartate + ATP = 4-phospho-L-aspartate + ADP [RHEA:23776]
Step 2 of 5: aspartate-semialdehyde dehydrogenase (EC 1.2.1.11). Genes: asd (GMB86_12675, A0A6N8CT23)
  L-aspartate 4-semialdehyde + phosphate + NADP(+) = 4-phospho-L-aspartate + NADPH + H(+) [RHEA:24284]
Step 3 of 5: homoserine dehydrogenase (EC 1.1.1.3). Genes: GMB86_01865 (A0A6N8CML8)
  L-homoserine + NADP(+) = L-aspartate 4-semialdehyde + NADPH + H(+) [RHEA:15761]
Step 4 of 5: homoserine kinase (EC 2.7.1.39). Genes: thrB (GMB86_01875, A0A6N8CLG9)
  L-homoserine + ATP = O-phospho-L-homoserine + ADP + H(+) [RHEA:13985]
Step 5 of 5: threonine synthase (EC 4.2.3.1). Genes: GMB86_01870 (A0A6N8CLQ8)
  O-phospho-L-homoserine + H2O = L-threonine + phosphate [RHEA:10840]
